Carbon fixation in photosynthetic organisms - Serratia rhizosphaerae
KEGG pathway srhz00710
Organism: Serratia rhizosphaerae (Prokaryotes > Bacteria > Enterobacteria > Serratia)
Derived from the reference map by orthology, which does not show that the pathway is active here.
Class: Metabolism > Energy metabolism

CAM (Crassulacean acid metabolism), dark (module M00168, complete in this genome)
Step 1: Phosphoenolpyruvate + CO2 => Oxaloacetate. Orthophosphate + Oxaloacetate <=> H2O + Phosphoenolpyruvate + CO2 (R00345, EC 4.1.1.31). Catalysed by phosphoenolpyruvate carboxylase: FO014_10775.
Step 2: Oxaloacetate => (S)-Malate. (S)-Malate + NAD+ <=> Oxaloacetate + NADH + H+ (R00342, EC 1.1.1.37). Catalysed by malate dehydrogenase: mdh (FO014_08060).

Reductive pentose phosphate cycle (Calvin cycle) (module M00165, partly present)
Step 1: CO2 + D-Ribulose 1,5-bisphosphate => 3-Phospho-D-glycerate. Reaction R00024. No gene is listed for this step.
Step 2: 3-Phospho-D-glycerate => 3-Phospho-D-glyceroyl phosphate. ATP + 3-Phospho-D-glycerate <=> ADP + 3-Phospho-D-glyceroyl phosphate (R01512, EC 2.7.2.3). Catalysed by phosphoglycerate kinase: FO014_14980.
Step 3: 3-Phospho-D-glyceroyl phosphate => D-Glyceraldehyde 3-phosphate. D-Glyceraldehyde 3-phosphate + Orthophosphate + NAD+ <=> 3-Phospho-D-glyceroyl phosphate + NADH + H+ (R01061, EC 1.2.1.12). Catalysed by glyceraldehyde 3-phosphate dehydrogenase (phosphorylating): gapA (FO014_20830), gap (FO014_21730).
Step 4: D-Glyceraldehyde 3-phosphate <=> Glycerone phosphate (R01015, EC 5.3.1.1). Catalysed by triosephosphate isomerase (TIM): tpiA (FO014_10670).
Step 5: D-Glyceraldehyde 3-phosphate + Glycerone phosphate => D-Fructose 1,6-bisphosphate. D-Fructose 1,6-bisphosphate <=> Glycerone phosphate + D-Glyceraldehyde 3-phosphate (R01068, EC 4.1.2.13). Catalysed by fructose-bisphosphate aldolase, class II: fbaA (FO014_14985), FO014_21325; fructose-bisphosphate aldolase, class I: fbaB (FO014_16700).
Step 6: D-Fructose 1,6-bisphosphate => D-Fructose 6-phosphate. D-Fructose 1,6-bisphosphate + H2O <=> D-Fructose 6-phosphate + Orthophosphate (R00762, EC 3.1.3.11). Catalysed by fructose-1,6-bisphosphatase II: glpX (FO014_10695); fructose-1,6-bisphosphatase I: FO014_08085.
Step 7: D-Fructose 6-phosphate + D-Glyceraldehyde 3-phosphate <=> D-Erythrose 4-phosphate + D-Xylulose 5-phosphate (R01067, EC 2.2.1.1). Catalysed by transketolase: FO014_13575, FO014_13580, tkt (FO014_14965), tkt (FO014_17015), FO014_17795, FO014_17800, FO014_21570, FO014_21575.
Step 8: D-Erythrose 4-phosphate + Glycerone phosphate => Sedoheptulose 1,7-bisphosphate. Sedoheptulose 1,7-bisphosphate <=> Glycerone phosphate + D-Erythrose 4-phosphate (R01829, EC 4.1.2.13). Catalysed by fructose-bisphosphate aldolase, class II: fbaA, FO014_21325; fructose-bisphosphate aldolase, class I: fbaB.
Step 9: From the product of step 7: D-Erythrose 4-phosphate + D-Fructose 6-phosphate => Sedoheptulose 7-phosphate + D-Glyceraldehyde 3-phosphate. Sedoheptulose 7-phosphate + D-Glyceraldehyde 3-phosphate <=> D-Erythrose 4-phosphate + D-Fructose 6-phosphate (R08575, EC 2.2.1.2). Catalysed by transaldolase: tal (FO014_06745), tal (FO014_17020).
Step 10: From the product of step 8: Sedoheptulose 1,7-bisphosphate => Sedoheptulose 7-phosphate. Reaction R01845. No gene is listed for this step.
Step 11: Sedoheptulose 7-phosphate + D-Glyceraldehyde 3-phosphate <=> D-Ribose 5-phosphate + D-Xylulose 5-phosphate (R01641, EC 2.2.1.1). Catalysed by transketolase: FO014_13575, FO014_13580, tkt, FO014_17795, FO014_17800, FO014_21570, FO014_21575.
Step 12: D-Ribose 5-phosphate <=> D-Ribulose 5-phosphate (R01056, EC 5.3.1.6). Catalysed by ribose 5-phosphate isomerase A: rpiA (FO014_15010); ribose 5-phosphate isomerase B: rpiB (FO014_17025).
Step 13: From the product of step 11: D-Xylulose 5-phosphate => D-Ribulose 5-phosphate. D-Ribulose 5-phosphate <=> D-Xylulose 5-phosphate (R01529, EC 5.1.3.1). Catalysed by ribulose-phosphate 3-epimerase: FO014_11390.
Step 14: D-Ribulose 5-phosphate => D-Ribulose 1,5-bisphosphate. ATP + D-Ribulose 5-phosphate <=> ADP + D-Ribulose 1,5-bisphosphate (R01523, EC 2.7.1.19). Catalysed by phosphoribulokinase: FO014_11515.

Further reactions
- Oxaloacetate => Phosphoenolpyruvate. ATP + Oxaloacetate <=> ADP + Phosphoenolpyruvate + CO2 (R00341, EC 4.1.1.49). Catalysed by phosphoenolpyruvate carboxykinase (ATP): pckA (FO014_11310), pckA (FO014_23865).
- (S)-Malate <=> Pyruvate + CO2. (S)-Malate + NADP+ <=> Pyruvate + CO2 + NADPH + H+ (R00216, EC 1.1.1.40). Catalysed by malate dehydrogenase (oxaloacetate-decarboxylating)(NADP+): FO014_17060.

Modules complete in this genome
- CAM (Crassulacean acid metabolism), dark (M00168)
